One subsystem of EMBL GEMs Effusibacillus pohliae DSM 22757, a genome-scale metabolic model of Effusibacillus pohliae DSM 22757: 22 reactions and 21 genes.
The model file names no subsystems; reactions are grouped by the subsystem or pathway that their identifiers have in BiGG, VMH, KEGG or MetaCyc, so a group may be only a fragment of its pathway.

- Acetyl-CoA + H2O + 2,3,4,5-Tetrahydrodipicolinate → CoA + N Acetyl L 2 amino 6 oxopimelate in the cytosol. Tetrahydrodipicolinate acetyltransferase (EC 2.3.1.-, 2.3.1.89), encoded by WP_026174365.1.
- L-Glutamate + N Acetyl L 2 amino 6 oxopimelate → 2-Oxoglutarate + N6 Acetyl LL 2 6 diaminopimelate in the cytosol. Acetyl L L diaminopimelate aminotransferase, encoded by WP_018133011.1.
- H2O + N6 Acetyl LL 2 6 diaminopimelate ⇌ LL-2,6-Diaminoheptanedioate + Acetate in the cytosol. N6 acetyl LL 2 6 diaminoheptanedioate amidohydrolase, encoded by WP_018133015.1.
- 2-Oxoglutarate + L Ornithine → L-Glutamate + L-Glutamate 5-semialdehyde in the cytosol. Ornithine transaminase (EC 2.6.1.13), encoded by WP_018132640.1.
- L-Glutamate + 3-(Imidazol-4-yl)-2-oxopropyl phosphate → 2-Oxoglutarate + H+ + L-Histidinol phosphate in the cytosol. Histidinol phosphate transaminase (EC 2.6.1.9), encoded by WP_018130467.1 or WP_018132076.1.
- N2-Acetyl-L-ornithine + L-Glutamate ⇌ N-Acetyl-L-glutamate + L Ornithine in the cytosol. Ornithine transacetylase (EC 2.3.1.35), encoded by WP_018132044.1.
- Carbamoyl phosphate + L Ornithine ⇌ L-Citrulline + H+ + Phosphate in the cytosol. Ornithine carbamoyltransferase (EC 2.1.3.3), encoded by WP_018132052.1.
- L-Arginine + H2O → Urea + L Ornithine in the cytosol. Arginase (EC 3.5.3.1), encoded by WP_018131568.1.
- (R)-2,3-Dihydroxy-3-methylpentanoate → H2O + R 2 Oxo 3 methylpentanoate in the cytosol. Dihydroxy acid dehydratase  2 3 dihydroxy 3 methylpentanoate, encoded by WP_018130645.1.
- H2O + L-Isoleucine + NAD+ ⇌ H+ + NADH + Ammonium + R 2 Oxo 3 methylpentanoate in the cytosol. Isoleucine dehydrogenase (EC 1.4.1.20, 1.4.1.9), encoded by WP_018132820.1.
- 2,3-diketo-5-methylthio-1-phosphopentane ⇌ H+ + 2 hydroxy 3 keto 5 methylthiopentenyl 1 phosphate in the cytosol. 2 3 diketo 5 methylthiopentyl 1 phosphate enolase (EC 3.1.3.77, 5.3.2.5), encoded by WP_018130250.1.
- H2O + 2 hydroxy 3 keto 5 methylthiopentenyl 1 phosphate → H+ + Phosphate + 1 2 dihydroxy 3 keto 5 methylthiopentene in the cytosol. 2 hydroxy 3 keto 5 methylthiopentenyl 1 phosphate phophatase, encoded by WP_018130251.1.
- NAD+ + 3-Hydroxy-2-methylpropanoate → H+ + NADH + 2R 2 Methyl 3 oxopropanoate in the cytosol. 3 hydroxyisobutyrate dehydrogenase, no gene assigned.
- L-Glutamine + 5-[(5-phospho-1-deoxyribulos-1-ylamino)methylideneamino]-1-(5-phosphoribosyl)imidazole-4-carboxamide → 5-Amino-1-(5-Phospho-D-ribosyl)imidazole-4-carboxamide + D-erythro-1-(Imidazol-4-yl)glycerol 3-phosphate + L-Glutamate + 2 H+ in the cytosol. Imidazole glycerol 3 phosphate synthase (EC 2.4.2.-, 4.1.3.-, 4.3.2.), encoded by WP_018132078.1.
- D-erythro-1-(Imidazol-4-yl)glycerol 3-phosphate + H+ → H2O + 3-(Imidazol-4-yl)-2-oxopropyl phosphate in the cytosol. Imidazoleglycerol phosphate dehydratase (EC 4.2.1.19), encoded by WP_018132075.1.
- H2O + 4-Imidazolone-5-propanoate → N-Formimidoyl-L-glutamate in the cytosol. Imidazolonepropionase (EC 3.5.2, 3.5.2.7), encoded by WP_018133572.1.
- H2O + N-Formimidoyl-L-glutamate → L-Glutamate + Formamide in the cytosol. Formimidoylglutamase (EC 3.5.3.8), encoded by WP_018133570.1.
- CoA + NAD+ + S Methylmalonate semialdehyde → CO2 + NADH + Propanoyl-CoA in the cytosol. Methylmalonate semialdehyde dehydrogenase  acylating, encoded by WP_018131089.1.
- H+ + H2O + 1-(5-Phosphoribosyl)-AMP → 1-(5-Phosphoribosyl)-5-[(5-phosphoribosylamino)methylideneamino]imidazole-4-carboxamide in the cytosol. Phosphoribosyl AMP cyclohydrolase (EC 3.5.4.19), encoded by WP_083910542.1.
- O-Succinyl-L-homoserine + Methanethiol → H+ + L-Methionine + Succinate in the cytosol. O succinylhomoserine lyase  methanethiol (EC 4.2.99.9), encoded by WP_018130751.1.
- L-Cysteine + H2O → H+ + Hydrogen sulfide + Ammonium + Pyruvate in the cytosol. Tryptophanase  L cysteine (EC 4.4.1.1, 4.4.1.28, 4.4.1.8), encoded by WP_018130751.1.
- L-Aspartate + 2-keto-4-methylthiobutyrate → L-Methionine + Oxaloacetate in the cytosol. 2 keto 4 methylthiobutyrate transamination, encoded by WP_018133592.1.

Genes: WP_018133015.1, WP_026174365.1, WP_018133011.1, WP_018131568.1, WP_018130645.1, WP_018130250.1, WP_018133570.1, WP_018130251.1, WP_018130467.1, WP_018132076.1, WP_018132078.1, WP_018132075.1, WP_018132820.1, WP_018133572.1, WP_018131089.1, WP_018132052.1, WP_018132640.1, WP_018132044.1, WP_083910542.1, WP_018130751.1, WP_018133592.1

Subsystem: Amino acids and related molecules